apigeninidin 5-O-glucoside biosynthesis

Organism: Musa acuminata
Source: BananaCyc enzyme list, placed on PMN pathways by enzyme name (computationally predicted pathway/genome database)

Identifier: PWY-7253
Pathway class: Anthocyanin Biosynthesis
Linked pathways: (2S)-naringenin -> luteolin biosynthesis
Expected taxonomic range: Viridiplantae
Expected taxonomic range: Viridiplantae
References: PMID 11402179, 15944692, 16832053, 12667486, 20458497

Summary (from the reference record of this pathway):
Anthocyanins can be divided in two groups, the common 3-hydroxyanthocyanins which bear a hydroxyl group at the 3-position of the C-ring and the rare 3-deoxyanthocyanidins which are lacking this hydroxyl group. 3-Deoxyanthocyanidins are found mostly in mosses and ferns and have been reported in higher plants especially in the New World angiosperm families Gesneriaceae and Bignoniaceae and some members of the Poaceae such as maize, sorghum and sugarcane. In the highly developed Gesneriaceae species the 3-deoxyanthocyanidins are mostly involved in providing orange-red to scarlet flower colors which have been discussed as attractants for bird pollinators. In addition, they are known to be induced as phytoalexins in response to pathogenic attacks in apple and sorghum [PMID 12667486]. The occurrence of the 3-deoxyanthocyanidins apigeninidin (this pathway) and luteolinidin has been reported from petals of Sinningia cardinalis and silk tissue of maize. Both 3-deoxyanthocyanidins are precursors to the corresponding 5-O-glucosides, i.e. apigeninidin 5-O-glucoside (this pathway) and luteolinidin 5-O-glucoside (see luteolinidin 5-O-glucoside biosynthesis) and the polymerized phlobaphenes in maize [PMID 11402179]. The first committed step of the pathway is the reduction of the respective flavanones forming flavan 4-ols. The structures of the flavan 4-ols have been questioned and a retrodihydrochalcone structure (2,4,4',6-tetrahydroxydihydrochalcone) proposed instead. However, further research is needed to address this question in more detail. Naringenin is the flavanone that starts the apigeninidin 5-O-glucoside biosynthesis. The flavanone 4-reductase catalyzing this reaction has been purified and characterized from Sinningia and maize. It could be demonstrated that the enzyme had a dual activity as it also accepted dihydroflavonols, hence acted as dihydroflavonol 4-reductase (DFR)/flavanone 4-reductase (FNR). The formation of 3-deoxyanthocyanins is influenced by the activity of the flavonoid 3-hydroxylase (F3H), an enzyme involved in the formation of 3-hydroxyanthocyanins, which also competes for the available flavanones. Is the F3H inhibited, e.g in prohexadione-calcium treated Malus [PMID 12667486] or naturally absent or suppressed in certain genotypes the flavanone 4-reductase directs the substrate flow towards the 3-deoxyanthocyanin biosynthesis as no flavan-3,4-diols are available for the dihydroflavonol 4-reductase to act on. The specific anthocyanidin synthase activity which converts the flavanones (here apiforol) to the 3-deoxyanthocyanidins, i.e. apigeninidin has been shown to be expressed in petals of Sinningia but has not yet been purified and characterized. The final step in the pathway is the formation of the 5-O-glucosides which is catalyzed by the 3-deoxyanthocyanin 5-Oglucosyltransferase. This enzyme has been identified and biochemically characterized in petals of Sinningia cardinalis and shown to be very specific for the 3-deoxyanthocyanidins luteolinidin and apigeninidin (this pathway) because it did not accept any other flavonoid substrates (flavonols, flavones, flavanones, 3-hydroxyanthocyanidins) [PMID 20458497]. It has been classified as an UGT88 enzyme, a phylogenetic clade which involves anthocyanidin 5,3-O-glycosyltransferase (see rose anthocyanin biosynthesis I (via cyanidin 5-O-β-D-glucoside)) [PMID 15944692] and chalcone 4'-O-glucosyltransferase (see aurone biosynthesis) [PMID 16832053].

Reactions in order:
1. (2S)-naringenin + NADPH + H+ => apiforol + NADP+ (EC 1.1.1.234; RXN-14425)
   no enzyme is linked to this step in the database
2. apiforol + 2-oxoglutarate + dioxygen => apigeninidin + succinate + CO2 + 2 H2O (EC 1.14.20.-; RXN-14426)
   no enzyme is linked to this step in the database
3. UDP-α-D-glucose + apigeninidin => apigeninidin 5-O-glucoside + UDP + H+ (EC 2.4.1.-; RXN-14427)
   enzyme: apigeninidin 5-O-glucosyltransferase, encoded by MA01_G07150, MA07_G26150, MA04_G10370, MA04_G10380

Genes (4): MA01_G07150, MA07_G26150, MA04_G10370, MA04_G10380
